L-lysine degradation via saccharopine pathway in Naegleria gruberi

Class: Amino-acid degradation. Proteins placed by automatic annotation (unreviewed entries).

Other members. Genes: NAEGRDRAFT_55595 (D2V1E8)
